A KEGG organism pathway
Organism: Capnocytophaga stomatis (Prokaryotes > Bacteria > Bacteroidota > Capnocytophaga)
The steps and any description are KEGG's general ones. This genome's genes are matched to them by orthology.

Reactions
Glutathione => Glutathione disulfide. Hydrogen peroxide + 2 Glutathione <=> Glutathione disulfide + 2 H2O (R00274, EC 1.11.1.9). Catalysed by glutathione peroxidase: CGC58_09510.
Cys-Gly => Glycine + L-Cysteine. Cys-Gly + H2O <=> L-Cysteine + Glycine (R00899, EC 3.4.11.1, 3.4.11.2, 3.4.13.-). Catalysed by leucyl aminopeptidase: CGC58_08315; aminopeptidase N: CGC58_10450; dipeptidase D: CGC58_08995.
R-S-Cysteinylglycine => S-Substituted L-cysteine + Glycine. R-S-Cysteinylglycine + H2O <=> S-Substituted L-cysteine + Glycine (R04951, EC 3.4.11.1, 3.4.11.2, 3.4.13.-). Catalysed by leucyl aminopeptidase: CGC58_08315; aminopeptidase N: CGC58_10450; dipeptidase D: CGC58_08995.
NADP+ => NADPH. Isocitrate + NADP+ <=> 2-Oxoglutarate + CO2 + NADPH + H+ (R00267, EC 1.1.1.42). Catalysed by isocitrate dehydrogenase: CGC58_03875.
Putrescine => Spermidine. S-Adenosylmethioninamine + Putrescine <=> 5'-Methylthioadenosine + Spermidine (R01920, EC 2.5.1.16). Catalysed by spermidine synthase: CGC58_05910.
Cadaverine => Aminopropylcadaverine. S-Adenosylmethioninamine + Cadaverine <=> 5'-Methylthioadenosine + Aminopropylcadaverine (R08359, EC 2.5.1.16). Catalysed by spermidine synthase: CGC58_05910.

This pathway is Glutathione metabolism - Capnocytophaga stomatis.
KEGG pathway csto00480
Class: Metabolism > Metabolism of other amino acids
